AGORA2 Cellulosilyticum lentocellum DSM 5427: Aminosugar metabolism
Organism: Cellulosilyticum lentocellum DSM 5427
14 reactions and 20 genes.

1. Phosphoacetylglucosamine Mutase (ACGAMPM), EC 5.4.2.3
   N-acetyl-D-glucosamine 6-phosphate(2-) ⇌ N-Acetyl-D-glucosamine 1-phosphate  (cytosol)
   Genes: g.2732.peg.239

2. UDP-N-Acetylglucosamine Diphosphorylase (UAGDP), EC 2.7.7.23
   N-Acetyl-D-glucosamine 1-phosphate + H+ + UTP → Diphosphate + UDP-N-acetyl-alpha-D-glucosamine(2-)  (cytosol)
   Genes: (g.2732.peg.1055 and g.2732.peg.1055) or g.2732.peg.1489

3. UDP-N-acetylglucosamine 2-epimerase (UAG2E), EC 5.1.3.14
   UDP-N-acetyl-alpha-D-glucosamine(2-) ⇌ UDP-N-acetyl-D-mannosamine  (cytosol)
   Genes: g.2732.peg.1856 or g.2732.peg.766

4. beta-1,4-N-acetylmannosaminyltransferase (UACMAMAT), EC 2.4.1.187
   UDP-N-acetyl-D-mannosamine + Undecaprenyl diphospho N-acetyl-glucosamine ⇌ N-Acetyl-beta-D-mannosaminyl-1,4-N-acetyl-D- glucosaminyldiphosphoundecaprenol + H+ + UDP  (cytosol)
   Genes: g.2732.peg.986

5. UDP-N-acetyl-D-glucosamine 2-epimerase (Hydrolysis) (UAG2EMA), EC 3.2.1.183, 5.1.3.14, 5.1.3.7
   H2O + UDP-N-acetyl-alpha-D-glucosamine(2-) ⇌ N-acetyl-D-mannosamine + H+ + UDP  (cytosol)
   Genes: g.2732.peg.1856 or g.2732.peg.766

6. N-Acetylglucosamine 2-Epimerase (ACGAM2E), EC 5.1.3.8
   N-acetyl-D-glucosamine ⇌ N-acetyl-D-mannosamine  (cytosol)
   Genes: g.2732.peg.1702

7. N-acetylneuraminate synthase (ACNAMS), EC 2.5.1.56, 4.1.3.19
   N-acetyl-D-mannosamine + H2O + Phosphoenolpyruvate → N-acetylneuraminate + phosphate  (cytosol)
   Genes: g.2732.peg.979

8. CMP Sialic Acid Synthase (CMPSAS), EC 2.7.7.43
   N-acetylneuraminate + CTP → CMP-N-acetyl-beta-neuraminate(2-) + Diphosphate  (cytosol)
   Genes: g.2732.peg.220

9. UDP-N-Acetylglucosamine 4-Epimerase (UAG4E), EC 5.1.3.7
   UDP-N-acetyl-alpha-D-glucosamine(2-) ⇌ UDP-N-acetyl-D-galactosamine(2-)  (cytosol)
   Genes: g.2732.peg.3737 or g.2732.peg.2378 or g.2732.peg.3476 or g.2732.peg.806

10. UDP-N-acetylglucosamine 1-carboxyvinyltransferase (EC 2.5.1.7) (UAGCVT_r)
   Phosphoenolpyruvate + UDP-N-acetyl-alpha-D-glucosamine(2-) ⇌ phosphate + UDP-N-acetyl-3-O-(1-carboxyvinyl)-D-glucosamine  (cytosol)
   Genes: g.2732.peg.471 or g.2732.peg.3927

11. N-Acetylglucosamine-6-Phosphate Deacetylase (AGDC), EC 3.5.1.25
   N-acetyl-D-glucosamine 6-phosphate(2-) + H2O → Acetate + D-Glucosamine 6-phosphate  (cytosol)
   Genes: g.2732.peg.638

12. Hexosaminidase (AHEXASE3), EC 3.2.1.52
   N,N-diacetylchitobiose + H2O ⇌ 2 N-acetyl-D-glucosamine  (cytosol)
   Genes: g.2732.peg.814 or g.2732.peg.1594

13. CDPglucose 4,6-hydro-lyase (CDPGHL), EC 4.2.1.45
   CDPglucose → CDP-4-dehydro-6-deoxy-D-glucose + H2O  (cytosol)
   Genes: g.2732.peg.3820

14. Glutamine-Fructose-6-Phosphate Transaminase (GF6PTA), EC 2.6.1.16
   D-Fructose 6-phosphate + L-glutamine → D-Glucosamine 6-phosphate + L-glutamate  (cytosol)
   Genes: g.2732.peg.1917